Photosynthesis > photophosphorylation > chlororespiration > NADH dehydrogenase-like (NDH) complex > subcomplex B > component PnsB1/NDF1
Oropetium thomaeum, MapMan bin assignment (PLAZA 5.0)

Identifier: 1.1.8.1.3.1
Parent bin: Photosynthesis > photophosphorylation > chlororespiration > NADH dehydrogenase-like (NDH) complex > subcomplex B

Genes assigned to this bin (1):
- Ot_Chr9_g13814
